Organism: Gaiella occulta. Proteins placed by automatic annotation (unreviewed entries).

Sub-pathway: L-glutamate from L-proline
Step 1 of 2: proline dehydrogenase (EC 1.5.5.2). Genes: Gocc_0378 (A0A7M2Z1G5)
  L-proline + a quinone = (S)-1-pyrroline-5-carboxylate + a quinol + H(+) [RHEA:23784]
Step 2 of 2: L-glutamate gamma-semialdehyde dehydrogenase (EC 1.2.1.88). Genes: Gocc_1047 (A0A7M2YYZ8)
  L-glutamate 5-semialdehyde + NAD(+) + H2O = L-glutamate + NADH + 2 H(+) [RHEA:30235]

Pathway: L-proline degradation into L-glutamate (amino-acid degradation) in Gaiella occulta.
